Organism: Glycine max
Source: MapMan bin assignment (PLAZA 5.0)

Factor (2):
- LOC100806692 (U3 small nucleolar RNA-associated protein 18 homolog)
- LOC100806023 (U3 small nucleolar RNA-associated protein 18 homolog)

Factor (2):
LOC100795420 LOC100798946

Factor (2):
LOC100775810, LOC100800955

Factor (2):
- LOC100783244 (transducin beta-like protein 3)
- Glyma.05G038000

Factor (2):
- LOC100793629 (periodic tryptophan protein 2)
- LOC100526905 (periodic tryptophan protein 2)

Factor (2):
LOC100817094, LOC100820428

MapMan bin: Protein biosynthesis > ribosome biogenesis > small ribosomal subunit (SSU) > SSU processome > pre-40S ribosomal subunit nuclear assembly > UtpB module
Identifier: 17.1.3.2.1.3
Parent bin: Protein biosynthesis > ribosome biogenesis > small ribosomal subunit (SSU) > SSU processome > pre-40S ribosomal subunit nuclear assembly
Child terms with annotated genes: Protein biosynthesis > ribosome biogenesis > small ribosomal subunit (SSU) > SSU processome > pre-40S ribosomal subunit nuclear assembly > UtpB module > assembly factor (UTP18) (2); Protein biosynthesis > ribosome biogenesis > small ribosomal subunit (SSU) > SSU processome > pre-40S ribosomal subunit nuclear assembly > UtpB module > assembly factor (UTP21) (2); Protein biosynthesis > ribosome biogenesis > small ribosomal subunit (SSU) > SSU processome > pre-40S ribosomal subunit nuclear assembly > UtpB module > assembly factor (UTP12) (2); Protein biosynthesis > ribosome biogenesis > small ribosomal subunit (SSU) > SSU processome > pre-40S ribosomal subunit nuclear assembly > UtpB module > assembly factor (TOZ) (2); Protein biosynthesis > ribosome biogenesis > small ribosomal subunit (SSU) > SSU processome > pre-40S ribosomal subunit nuclear assembly > UtpB module > assembly factor (PWP2/UTP1) (2); Protein biosynthesis > ribosome biogenesis > small ribosomal subunit (SSU) > SSU processome > pre-40S ribosomal subunit nuclear assembly > UtpB module > assembly factor (UTP6) (2)
